Pathway: Biosynthesis of various plant secondary metabolites - Trichophyton benhamiae
KEGG pathway abe00999
Organism: Trichophyton benhamiae (Eukaryotes > Fungi > Ascomycetes > Eurotiomycetes)
Projected from a reference pathway through KEGG orthologs, so not all of it need apply to this organism.
Class: Metabolism > Biosynthesis of other secondary metabolites

## Reactions
L-Methionine => S-Adenosyl-L-methionine. Orthophosphate + Diphosphate + S-Adenosyl-L-methionine <=> ATP + L-Methionine + H2O (R00177, EC 2.5.1.6). Catalysed by S-adenosylmethionine synthetase: ARB_03162.
cis-beta-D-Glucosyl-2-hydroxycinnamate => cis-2-Hydroxycinnamate. cis-beta-D-Glucosyl-2-hydroxycinnamate + H2O <=> cis-2-Hydroxycinnamate + D-Glucose (R04998, EC 3.2.1.21). Catalysed by beta-glucosidase: ARB_01962; beta-glucosidase: ARB_05654, ARB_07634.
3-Dehydroshikimate => 3,5-Dehydroshikimate. 3-Dehydroshikimate + NADP+ <=> 3,5-Dehydroshikimate + NADPH + H+ (R12885, EC 1.1.1.25). Catalysed by pentafunctional AROM polypeptide: ARB_05227.
